1380685.3 (emmamglass/ProbioticsAndWomensHealth): Ascorbate and aldarate metabolism
Organism: Kroppenstedtia pulmonis
5 reactions and 7 genes.
The model file names no subsystems; reactions are grouped by the subsystem or pathway that their identifiers have in BiGG, VMH, KEGG or MetaCyc, so a group may be only a fragment of its pathway.
Gene identifiers with a prefix, such as riv:Riv7116_6302, appear to be sequence matches in KEGG and can belong to other species.

1. L-Gulono-1,4-Lactone:Oxygen 2-Oxidoreductase (rxn02279_c), EC 1.1.3.8
   L-Gulonolactone + O2 => H2O2 + L-xylo-Hexulonolactone  (cytosol)
   Genes: riv:Riv7116_6302

2. rxn00449 (rxn00449_c), EC 1.1.3.8
   L-Ascorbate + H+ <=> L-xylo-Hexulonolactone  (cytosol)
   Genes: riv:Riv7116_6302

3. D-Glucuronolactone:NAD+ oxidoreductase (rxn02122_c), EC 1.2.1.3
   Glucurone + 2 H2O + NAD <=> D-Glucarate + NADH + 3 H+  (cytosol)
   Genes: kpul:GXN76_04875 or sld:T261_0279 or kpul:GXN76_06180

4. L-Gulono-1,4-lactone lactonohydrolase (rxn32924_c), EC 3.1.1.17, 3.1.1.25
   H2O + L-Gulonolactone <=> Gulonate + H+  (cytosol)
   Genes: luo:HHL09_09095

5. L-ascorbate 6-phosphate lactonase (rxn07492_c), EC 3.1.1.-
   L-Ascorbate 6-phosphate + H2O <=> 3-keto-L-gulonate-6-phosphate  (cytosol)
   Genes: pbd:PBOR_25150 or saci:Sinac_5692

Genes: riv:Riv7116_6302, kpul:GXN76_04875, sld:T261_0279, kpul:GXN76_06180, luo:HHL09_09095, pbd:PBOR_25150, saci:Sinac_5692